A KEGG organism pathway
Organism: Setaria italica (foxtail millet) (Eukaryotes > Plants > Monocots > Grass family)
Derived from the reference map by orthology, which does not show that the pathway is active here.

Genes
  101781638: N-glycosylase/DNA lyase OGG1 [K03660; EC 3.2.2.-, 4.2.99.18]
  101785504: putative DNA glycosylase At3g47830 isoform X2 [K10773; EC 3.2.2.-, 4.2.99.18]
  101779958: endonuclease III homolog 1, chloroplastic [K10773; EC 3.2.2.-, 4.2.99.18]
  101781691: uracil-DNA glycosylase, mitochondrial [K03648; EC 3.2.2.27]
  101768756: adenine DNA glycosylase [K03575; EC 3.2.2.31]
  101765866: DNA-3-methyladenine glycosylase [K03652; EC 3.2.2.21]
  101757364: uncharacterized protein LOC101757364 isoform X1 [K10801; EC 3.2.2.-]
  101763581: serine/arginine repetitive matrix protein 1 isoform X1 [K10801; EC 3.2.2.-]
  101776110: polynucleotide 3'-phosphatase ZDP isoform X1 [K08073; EC 3.1.3.32, 2.7.1.78]
  101781827: tyrosyl-DNA phosphodiesterase 1 isoform X2 [K10862; EC 3.1.4.-]
  101782419: DNA polymerase lambda isoform X2 [K03512; EC 2.7.7.7, 4.2.99.-]
  101786800: poly [ADP-ribose] polymerase 1 [K24070; EC 2.4.2.30]
  101778678: poly [ADP-ribose] polymerase 2 [K10798, K28005; EC 2.4.2.-, 2.4.2.30]
  101777747: poly [ADP-ribose] polymerase 3 isoform X1 [K10798; EC 2.4.2.-]
  101764443: poly(ADP-ribose) glycohydrolase 1 [K07759; EC 3.2.1.143]
  101776352: transcription factor bHLH140 [K10863; EC 3.6.1.70, 3.6.1.71, 3.6.1.72]
  101759717: LOW QUALITY PROTEIN: DNA-repair protein XRCC1 [K10803]
  101765223: DNA polymerase delta catalytic subunit [K02327; EC 2.7.7.7]
  101758255: DNA polymerase delta small subunit [K02328]
  101752597: protein IWS1 homolog A [K03504]
  101773431: DNA polymerase delta subunit 4 isoform X2 [K03505]
  101781643: DNA polymerase delta subunit 4 [K03505]
  101780569: DNA polymerase epsilon catalytic subunit A [K02324; EC 2.7.7.7]
  101756279: DNA polymerase epsilon subunit B [K02325; EC 2.7.7.7]
  101760620: DNA polymerase epsilon subunit 3 [K02326; EC 2.7.7.7]
  101771789: proliferating cell nuclear antigen [K04802]
  101777540: replication factor C subunit 1 [K10754]
  101771026: replication factor C subunit 4 [K10755]
  101780069: replication factor C subunit 2 [K10755]
  101758264: uncharacterized protein LOC101758264 [K10756]
  101766280: replication factor C subunit 3 [K10756]
  101753640: replication factor C subunit 5 [K10756]
  101757814: flap endonuclease 1-B isoform X1 [K04799; EC 3.1.-.-]
  101764565: flap endonuclease 1 [K04799; EC 3.1.-.-]
  101778667: DNA ligase 1 [K10747; EC 6.5.1.1, 6.5.1.6, 6.5.1.7]
  101762550: formamidopyrimidine-DNA glycosylase [K10563; EC 3.2.2.23, 4.2.99.18]
  101760696: formamidopyrimidine-DNA glycosylase [K10563; EC 3.2.2.23, 4.2.99.18]
  101761582: probable DNA-3-methyladenine glycosylase 2 [K01247; EC 3.2.2.21]
  101783346: uncharacterized protein LOC101783346 [K01247; EC 3.2.2.21]
  101755070: uncharacterized protein LOC101755070 [K01246; EC 3.2.2.20]
  101752873: uncharacterized protein LOC101752873 [K01246; EC 3.2.2.20]
  101779865: uncharacterized protein LOC101779865 [K01246; EC 3.2.2.20]
  101782624: uncharacterized protein LOC101782624 [K01246; EC 3.2.2.20]
  101770344: LOW QUALITY PROTEIN: uncharacterized protein LOC101770344 [K01246; EC 3.2.2.20]
  101758140: DNA-(apurinic or apyrimidinic site) lyase, chloroplastic isoform X2 [K01142; EC 3.1.11.2]
  101757727: DNA-(apurinic or apyrimidinic site) lyase, chloroplastic [K01142; EC 3.1.11.2]
  101784259: DNA polymerase I A, chloroplastic [K02335; EC 2.7.7.7]
  101760461: DNA polymerase I A, chloroplastic [K02335; EC 2.7.7.7]

Name of this pathway: Base excision repair - Setaria italica (foxtail millet)
KEGG pathway sita03410
Class: Genetic Information Processing > Replication and repair

Base excision repair (BER) is the predominant DNA damage repair pathway for the processing of small base lesions, derived from oxidation and alkylation damages. BER is normally defined as DNA repair initiated by lesion-specific DNA glycosylases and completed by either of the two sub-pathways: short-patch BER where only one nucleotide is replaced and long-patch BER where 2-13 nucleotides are replaced. Each sub-pathway of BER relies on the formation of protein complexes that assemble at the site of the DNA lesion and facilitate repair in a coordinated fashion. This process of complex formation appears to provide an increase in specificity and efficiency to the BER pathway, thereby facilitating the maintenance of genome integrity by preventing the accumulation of highly toxic repair intermediates.
